AGORA2 Cedecea davisae DSM 4568: Inositol phosphate metabolism
Organism: Cedecea davisae DSM 4568
8 reactions and 6 genes.

- 2-Inosose -> D-2,3-Diketo 4-deoxy-epi-inositol + H2O in the cytosol. 2-Inosose dehydratase (EC 4.2.1.44), encoded by g.32230.CDS.3020.
- D-2,3-Diketo 4-deoxy-epi-inositol + H2O -> 2-deoxy-5-keto-D-gluconic acid + H+ in the cytosol. D-2,3-Diketo 4-deoxy-epi-inositol dehydratase (EC 3.7.1), encoded by g.32230.CDS.3169.
- 5-Deoxy glucuronic acid <-> 2-deoxy-5-keto-D-gluconic acid in the cytosol. 5-deoxy-glucuronate isomerase (EC 5.3.1.-) (EC 5.3.1.30), encoded by g.32230.CDS.3553.
- ATP + 2-deoxy-5-keto-D-gluconic acid -> ADP + 6-phosphonato-5-dehydro-2-deoxy-D-gluconate(3-) + H+ in the cytosol. 2-Deoxy-5-Keto-D-gluconate kinase (EC 2.7.1.92), encoded by g.32230.CDS.3553 and g.32230.CDS.3490.
- D-2,3-Diketo 4-deoxy-epi-inositol + H2O -> 5-Deoxy glucuronic acid + H+ in the cytosol. D-2,3-Dikety 4-deoxy-epi-inisitol dehydratase (EC 3.7.1.22), encoded by g.32230.CDS.3169.
- H2O + 1D-myo-inositol 1-phosphate(2-) -> myo-inositol + phosphate in the cytosol. Myo-Inositol 1-Phosphatase (EC 3.1.3.25), encoded by g.32230.CDS.3385 or g.32230.CDS.1240.
- H2O + 1D-myo-inositol 3-phosphate(2-) -> myo-inositol + phosphate in the cytosol. Myo-Inositol 3-Phosphatase (EC 3.1.3.25), encoded by g.32230.CDS.1240 or g.32230.CDS.3385.
- H2O + 1D-myo-inositol 4-phosphate(2-) -> myo-inositol + phosphate in the cytosol. Myo-Inositol 4-Phosphatase (EC 3.1.3.25), encoded by g.32230.CDS.1240 or g.32230.CDS.3385.

Genes: g.32230.CDS.3020, g.32230.CDS.3553, g.32230.CDS.3490, g.32230.CDS.3169, g.32230.CDS.3385, g.32230.CDS.1240